Pyrimidine degradation in Thermoplasmatales archaeon B DKE

Genome GCA_016806715.1 (Thermoplasmatota); 3 of 7 orthologous groups present.

- PncA, Ureidoacrylate amidohydrolase (COG1335; EC 3.5.1.110): Thermo_00286 (QRF74795.1, 192 aa), Thermo_00751 (QRF75257.1, 186 aa), Thermo_01755 (QRF76238.1, 186 aa), Thermo_01998 (QRF76476.1, 186 aa), Thermo_02031 (QRF76506.1, 206 aa)
- RidA, Enamine deaminase RidA (COG0251; EC 3.5.99.10): Thermo_00070 (QRF74587.1, 134 aa)
- RutF, NADH-flavin reductase (COG1853; EC 1.5.1.42): Thermo_00251 (QRF74761.1, 179 aa)
Not found in this genome: SsuD (COG2141), NfnB (COG0778), YdfG (COG4221), UraA (COG2233)
